Organism: Bondarzewia mesenterica. Proteins placed by automatic annotation (unreviewed entries).

Sub-pathway: malonyl-CoA from acetyl-CoA
Step 1 of 1: biotin carboxylase (EC 6.3.4.14); acetyl-CoA carboxylase (EC 6.4.1.2). Genes: EW146_g1108 (A0A4S4M6A4)
  N(6)-biotinyl-L-lysyl-[protein] + hydrogencarbonate + ATP = N(6)-carboxybiotinyl-L-lysyl-[protein] + ADP + phosphate + H(+) [RHEA:13501]
  hydrogencarbonate + acetyl-CoA + ATP = malonyl-CoA + ADP + phosphate + H(+) [RHEA:11308]

Pathway: malonyl-CoA biosynthesis (lipid metabolism) in Bondarzewia mesenterica.
